Pentose phosphate pathway in Paracoccus thiocyanatus

Class: Carbohydrate degradation. Proteins placed by automatic annotation (unreviewed entries).

Sub-pathway: D-ribose 5-phosphate from D-ribulose 5-phosphate (non-oxidative stage)
Step 1 of 1: ribose-5-phosphate isomerase (EC 5.3.1.6). Genes: rpiA (DIE28_01555, A0A3D8PF60)
  aldehydo-D-ribose 5-phosphate = D-ribulose 5-phosphate [RHEA:14657]

Sub-pathway: D-glyceraldehyde 3-phosphate and beta-D-fructose 6-phosphate from D-ribose 5-phosphate and D-xylulose 5-phosphate (non-oxidative stage)
Step 2 of 3: transaldolase (EC 2.2.1.2). Genes: fsa (DIE28_03135, A0A3D8PGS0)
  D-sedoheptulose 7-phosphate + D-glyceraldehyde 3-phosphate = D-erythrose 4-phosphate + beta-D-fructose 6-phosphate [RHEA:17053]

Sub-pathway: D-ribulose 5-phosphate from D-glucose 6-phosphate (oxidative stage)
Step 1 of 3: glucose-6-phosphate dehydrogenase (NADP(+)) (EC 1.1.1.49); glucose-6-phosphate dehydrogenase [NAD(P)(+)] (EC 1.1.1.363). Genes: zwf (DIE28_11845, A0A3D8PC28)
  D-glucose 6-phosphate + NADP(+) = 6-phospho-D-glucono-1,5-lactone + NADPH + H(+) [RHEA:15841]
Step 2 of 3: 6-phosphogluconolactonase (EC 3.1.1.31). Genes: pgl (DIE28_11850, A0A3D8P9M2)
  6-phospho-D-glucono-1,5-lactone + H2O = 6-phospho-D-gluconate + H(+) [RHEA:12556]
